# Biotin metabolism - Gloeobacter violaceus
KEGG pathway gvi00780
Organism: Gloeobacter violaceus (Prokaryotes > Bacteria > Cyanobacteriota > Gloeobacter)
Derived from the reference map by orthology, which does not show that the pathway is active here.
Class: Metabolism > Metabolism of cofactors and vitamins

## Biotin biosynthesis, BioU pathway, pimeloyl-ACP/CoA => biotin (module M00950, complete in this genome)
Step 1: Pimeloyl-[acyl-carrier protein] => 8-Amino-7-oxononanoate. Pimeloyl-[acyl-carrier protein] + L-Alanine <=> 8-Amino-7-oxononanoate + Acyl-carrier protein + CO2 (R10124, EC 2.3.1.47). Catalysed by 8-amino-7-oxononanoate synthase: bioF (gll0397).
Step 2: New starting compound: Pimeloyl-CoA => 8-Amino-7-oxononanoate. Pimeloyl-CoA + L-Alanine <=> 8-Amino-7-oxononanoate + CoA + CO2 (R03210, EC 2.3.1.47). Catalysed by 8-amino-7-oxononanoate synthase: bioF.
Step 3: 8-Amino-7-oxononanoate => 8-Amino-7-(carboxyamino)nonanoate. 8-Amino-7-oxononanoate + Protein lysine + CO2 <=> 8-Amino-7-(carboxyamino)nonanoate + [Protein]-(S)-2-amino-6-oxohexanoate (R12935, EC 2.6.1.121). Catalysed by 8-amino-7-oxononanoate carboxylating dehydrogenase: ORF_ID:gll0528 (gll0528).
Step 4: 8-Amino-7-(carboxyamino)nonanoate => Dethiobiotin. 8-Amino-7-(carboxyamino)nonanoate + ATP <=> Dethiobiotin + ADP + Orthophosphate (R12934, EC 6.3.3.3). Catalysed by dethiobiotin synthetase: bioD (gll3509).
Step 5: Dethiobiotin => Biotin. Dethiobiotin + Sulfur donor + 2 S-Adenosyl-L-methionine + 2 e- + 2 H+ <=> Biotin + 2 L-Methionine + 2 5'-Deoxyadenosine (R01078, EC 2.8.1.6). Catalysed by biotin synthase: bioB (glr4328).

## Pimeloyl-ACP biosynthesis, BioC-BioH pathway, malonyl-ACP => pimeloyl-ACP (module M00572, partly present)
Step 1: Malonyl-[acyl-carrier protein] => Malonyl-[acp] methyl ester. Reaction R09543. No gene is listed for this step.
Step 2: Malonyl-[acp] methyl ester => 3-Ketoglutaryl-[acp] methyl ester. Malonyl-[acp] methyl ester + Malonyl-[acyl-carrier protein] <=> 3-Ketoglutaryl-[acp] methyl ester + CO2 + Acyl-carrier protein (R10115, EC 2.3.1.179). Catalysed by 3-oxoacyl-[acyl-carrier-protein] synthase II: gll1091, gll2520, gll4014.
Step 3: 3-Ketoglutaryl-[acp] methyl ester => 3-Hydroxyglutaryl-[acp] methyl ester. 3-Ketoglutaryl-[acp] methyl ester + NADPH + H+ <=> 3-Hydroxyglutaryl-[acp] methyl ester + NADP+ (R10116, EC 1.1.1.100). Catalysed by 3-oxoacyl-[acyl-carrier protein] reductase: glr3506.
Step 4: 3-Hydroxyglutaryl-[acp] methyl ester => Enoylglutaryl-[acp] methyl ester. 3-Hydroxyglutaryl-[acp] methyl ester <=> Enoylglutaryl-[acp] methyl ester + H2O (R10117, EC 4.2.1.59). Catalysed by 3-hydroxyacyl-[acyl-carrier-protein] dehydratase: glr1866.
Step 5: Enoylglutaryl-[acp] methyl ester => Glutaryl-[acp] methyl ester. Enoylglutaryl-[acp] methyl ester + NADPH + H+ <=> Glutaryl-[acp] methyl ester + NADP+ (R10118, EC 1.3.1.10). Catalysed by enoyl-[acyl-carrier protein] reductase I: glr4188.
Step 6: Glutaryl-[acp] methyl ester => 3-Ketopimeloyl-[acp] methyl ester. Glutaryl-[acp] methyl ester + Malonyl-[acyl-carrier protein] <=> 3-Ketopimeloyl-[acp] methyl ester + CO2 + Acyl-carrier protein (R10119, EC 2.3.1.179). Catalysed by 3-oxoacyl-[acyl-carrier-protein] synthase II: gll1091, gll2520, gll4014.
Step 7: 3-Ketopimeloyl-[acp] methyl ester => 3-Hydroxypimeloyl-[acp] methyl ester. 3-Ketopimeloyl-[acp] methyl ester + NADPH + H+ <=> 3-Hydroxypimeloyl-[acp] methyl ester + NADP+ (R10120, EC 1.1.1.100). Catalysed by 3-oxoacyl-[acyl-carrier protein] reductase: glr3506.
Step 8: 3-Hydroxypimeloyl-[acp] methyl ester => Enoylpimeloyl-[acp] methyl ester. 3-Hydroxypimeloyl-[acp] methyl ester <=> Enoylpimeloyl-[acp] methyl ester + H2O (R10121, EC 4.2.1.59). Catalysed by 3-hydroxyacyl-[acyl-carrier-protein] dehydratase: glr1866.
Step 9: Enoylpimeloyl-[acp] methyl ester => Pimeloyl-[acyl-carrier protein] methyl ester. Enoylpimeloyl-[acp] methyl ester + NADPH + H+ <=> Pimeloyl-[acyl-carrier protein] methyl ester + NADP+ (R10122, EC 1.3.1.10). Catalysed by enoyl-[acyl-carrier protein] reductase I: glr4188.
Step 10: Pimeloyl-[acyl-carrier protein] methyl ester => Pimeloyl-[acyl-carrier protein]. Reaction R09725. No gene is listed for this step.

## Further reactions
- 7,8-Diaminononanoate => Dethiobiotin. ATP + 7,8-Diaminononanoate + CO2 <=> ADP + Orthophosphate + Dethiobiotin (R03182, EC 6.3.3.3). Catalysed by dethiobiotin synthetase: bioD.
- Biotin => Biotinyl-5'-AMP. ATP + Biotin <=> Diphosphate + Biotinyl-5'-AMP (R01074, EC 6.3.4.15). Catalysed by BirA family transcriptional regulator, biotin operon repressor / biotin---[acetyl-CoA-carboxylase] ligase: gll1338.
- Biotinyl-5'-AMP => Holo-[carboxylase]. Biotinyl-5'-AMP + Apo-[carboxylase] <=> AMP + Holo-[carboxylase] (R05145, EC 6.3.4.15). Catalysed by BirA family transcriptional regulator, biotin operon repressor / biotin---[acetyl-CoA-carboxylase] ligase: gll1338.

## Modules complete in this genome
- Biotin biosynthesis, BioU pathway, pimeloyl-ACP/CoA => biotin (M00950)
